Organism: Neolecta irregularis DAH-3. Proteins placed by automatic annotation (unreviewed entries).

Other members. Genes: NEOLI_003386 (A0A1U7LQ60)

Pathway: L-alanine degradation via transaminase pathway (amino-acid degradation) in Neolecta irregularis DAH-3.
